MapMan bin: Photosynthesis > photophosphorylation > linear electron flow > ferredoxin-NADP reductase (FNR) activity > FNR regulation
Species: Arabidopsis thaliana
Database: MapMan bin assignment (Mercator4 X4, Ensembl Plants 39)
Identifier: 1.1.5.2.3
Parent bin: Photosynthesis > photophosphorylation > linear electron flow > ferredoxin-NADP reductase (FNR) activity
Child terms with annotated genes: Photosynthesis > photophosphorylation > linear electron flow > ferredoxin-NADP reductase (FNR) activity > FNR regulation > LIR1 protein (1)

Photosynthesis > photophosphorylation > linear electron flow > ferredoxin-NADP reductase (FNR) activity > FNR regulation > LIR1 protein (1):
CCL
